# Peptidoglycan biosynthesis - Lentibacter algarum
KEGG pathway lalg00550
Organism: Lentibacter algarum (Prokaryotes > Bacteria > Alphaproteobacteria > Lentibacter)
Derived from the reference map by orthology, which does not show that the pathway is active here.
Class: Metabolism > Glycan biosynthesis and metabolism

[Reactions]
  UDP-N-acetyl-alpha-D-glucosamine => UDP-N-acetyl-3-(1-carboxyvinyl)-D-glucosamine. Phosphoenolpyruvate + UDP-N-acetyl-alpha-D-glucosamine <=> UDP-N-acetyl-3-(1-carboxyvinyl)-D-glucosamine + Orthophosphate (R00660, EC 2.5.1.7). Catalysed by UDP-N-acetylglucosamine 1-carboxyvinyltransferase: murA (LentiSH36_02287).
  UDP-N-acetyl-3-(1-carboxyvinyl)-D-glucosamine => UDP-N-acetylmuramate. UDP-N-acetylmuramate + NAD+ <=> UDP-N-acetyl-3-(1-carboxyvinyl)-D-glucosamine + NADH + H+ (R03191, EC 1.3.1.98). Catalysed by UDP-N-acetylmuramate dehydrogenase: murB (LentiSH36_01688).
  UDP-N-acetylmuramate => UDP-N-acetylmuramoyl-L-alanine. ATP + UDP-N-acetylmuramate + L-Alanine <=> ADP + Orthophosphate + UDP-N-acetylmuramoyl-L-alanine (R03193, EC 6.3.2.8). Catalysed by UDP-N-acetylmuramate--alanine ligase: murC (LentiSH36_01690).
  UDP-N-acetylmuramoyl-L-alanine => UDP-N-acetylmuramoyl-L-alanyl-D-glutamate. ATP + UDP-N-acetylmuramoyl-L-alanine + D-Glutamate <=> ADP + Orthophosphate + UDP-N-acetylmuramoyl-L-alanyl-D-glutamate (R02783, EC 6.3.2.9). Catalysed by UDP-N-acetylmuramoylalanine--D-glutamate ligase: murD (LentiSH36_00848).
  UDP-N-acetylmuramoyl-L-alanyl-gamma-D-glutamyl-L-lysine + D-Alanyl-D-alanine => UDPMurNAc(oyl-L-Ala-D-gamma-Glu-L-Lys-D-Ala-D-Ala). ATP + UDP-N-acetylmuramoyl-L-alanyl-gamma-D-glutamyl-L-lysine + D-Alanyl-D-alanine <=> ADP + Orthophosphate + UDPMurNAc(oyl-L-Ala-D-gamma-Glu-L-Lys-D-Ala-D-Ala) (R04573, EC 6.3.2.10). Catalysed by UDP-N-acetylmuramoyl-tripeptide--D-alanyl-D-alanine ligase: LentiSH36_00846.
  UDPMurNAc(oyl-L-Ala-D-gamma-Glu-L-Lys-D-Ala-D-Ala) + di-trans,poly-cis-Undecaprenyl phosphate => MurAc(oyl-L-Ala-D-gamma-Glu-L-Lys-D-Ala-D-Ala)-diphospho-undecaprenol. UDPMurNAc(oyl-L-Ala-D-gamma-Glu-L-Lys-D-Ala-D-Ala) + di-trans,poly-cis-Undecaprenyl phosphate <=> UMP + MurAc(oyl-L-Ala-D-gamma-Glu-L-Lys-D-Ala-D-Ala)-diphospho-undecaprenol (R05629, EC 2.7.8.13). Catalysed by phospho-N-acetylmuramoyl-pentapeptide-transferase: mraY (LentiSH36_00847).
  MurAc(oyl-L-Ala-D-gamma-Glu-L-Lys-D-Ala-D-Ala)-diphospho-undecaprenol => Undecaprenyl-diphospho-N-acetylmuramoyl-(N-acetylglucosamine)-L-alanyl-gamma-D-glutamyl-L-lysyl-D-alanyl-D-alanine. MurAc(oyl-L-Ala-D-gamma-Glu-L-Lys-D-Ala-D-Ala)-diphospho-undecaprenol + UDP-N-acetyl-alpha-D-glucosamine <=> Undecaprenyl-diphospho-N-acetylmuramoyl-(N-acetylglucosamine)-L-alanyl-gamma-D-glutamyl-L-lysyl-D-alanyl-D-alanine + UDP (R05662, EC 2.4.1.227). Catalysed by UDP-N-acetylglucosamine--N-acetylmuramyl-(pentapeptide) pyrophosphoryl-undecaprenol N-acetylglucosamine transferase: murG (LentiSH36_01691).
  UDP-N-acetylmuramoyl-L-alanyl-D-glutamate => UDP-N-acetylmuramoyl-L-alanyl-gamma-D-glutamyl-meso-2,6-diaminopimelate. ATP + UDP-N-acetylmuramoyl-L-alanyl-D-glutamate + meso-2,6-Diaminoheptanedioate <=> ADP + Orthophosphate + UDP-N-acetylmuramoyl-L-alanyl-gamma-D-glutamyl-meso-2,6-diaminopimelate (R02788, EC 6.3.2.13). Catalysed by UDP-N-acetylmuramoyl-L-alanyl-D-glutamate--2,6-diaminopimelate ligase: murE (LentiSH36_00845).
  UDP-N-acetylmuramoyl-L-alanyl-gamma-D-glutamyl-meso-2,6-diaminopimelate + D-Alanyl-D-alanine => UDP-N-acetylmuramoyl-L-alanyl-D-glutamyl-6-carboxy-L-lysyl-D-alanyl-D-alanine. ATP + UDP-N-acetylmuramoyl-L-alanyl-gamma-D-glutamyl-meso-2,6-diaminopimelate + D-Alanyl-D-alanine <=> ADP + Orthophosphate + UDP-N-acetylmuramoyl-L-alanyl-D-glutamyl-6-carboxy-L-lysyl-D-alanyl-D-alanine (R04617, EC 6.3.2.10). Catalysed by UDP-N-acetylmuramoyl-tripeptide--D-alanyl-D-alanine ligase: LentiSH36_00846.
  UDP-N-acetylmuramoyl-L-alanyl-D-glutamyl-6-carboxy-L-lysyl-D-alanyl-D-alanine + di-trans,poly-cis-Undecaprenyl phosphate => Undecaprenyl-diphospho-N-acetylmuramoyl-L-alanyl-D-glutamyl-meso-2,6-diaminopimeloyl-D-alanyl-D-alanine. UDP-N-acetylmuramoyl-L-alanyl-D-glutamyl-6-carboxy-L-lysyl-D-alanyl-D-alanine + di-trans,poly-cis-Undecaprenyl phosphate <=> UMP + Undecaprenyl-diphospho-N-acetylmuramoyl-L-alanyl-D-glutamyl-meso-2,6-diaminopimeloyl-D-alanyl-D-alanine (R05630, EC 2.7.8.13). Catalysed by phospho-N-acetylmuramoyl-pentapeptide-transferase: mraY.
  Undecaprenyl-diphospho-N-acetylmuramoyl-L-alanyl-D-glutamyl-meso-2,6-diaminopimeloyl-D-alanyl-D-alanine => Undecaprenyl-diphospho-N-acetylmuramoyl-(N-acetylglucosamine)-L-alanyl-D-glutamyl-meso-2,6-diaminopimeloyl-D-alanyl-D-alanine. Undecaprenyl-diphospho-N-acetylmuramoyl-L-alanyl-D-glutamyl-meso-2,6-diaminopimeloyl-D-alanyl-D-alanine + UDP-N-acetyl-alpha-D-glucosamine <=> Undecaprenyl-diphospho-N-acetylmuramoyl-(N-acetylglucosamine)-L-alanyl-D-glutamyl-meso-2,6-diaminopimeloyl-D-alanyl-D-alanine + UDP (R05032, EC 2.4.1.227). Catalysed by UDP-N-acetylglucosamine--N-acetylmuramyl-(pentapeptide) pyrophosphoryl-undecaprenol N-acetylglucosamine transferase: murG.
  UDP-N-acetyl-3-(1-carboxyvinyl)-D-glucosamine => UDP-N-acetylmuramate. UDP-N-acetylmuramate + NADP+ <=> UDP-N-acetyl-3-(1-carboxyvinyl)-D-glucosamine + NADPH + H+ (R03192, EC 1.3.1.98). Catalysed by UDP-N-acetylmuramate dehydrogenase: murB.
  D-Alanine <=> D-Alanyl-D-alanine. ATP + 2 D-Alanine <=> ADP + Orthophosphate + D-Alanyl-D-alanine (R01150, EC 6.3.2.4). Catalysed by D-alanine-D-alanine ligase: ddl (LentiSH36_01687).
  trans,trans-Farnesyl diphosphate => di-trans,poly-cis-Undecaprenyl diphosphate. trans,trans-Farnesyl diphosphate + 8 Isopentenyl diphosphate <=> di-trans,poly-cis-Undecaprenyl diphosphate + 8 Diphosphate (R06447, EC 2.5.1.31). Catalysed by undecaprenyl diphosphate synthase: uppS (LentiSH36_01344).
  di-trans,poly-cis-Undecaprenyl diphosphate => di-trans,poly-cis-Undecaprenyl phosphate. di-trans,poly-cis-Undecaprenyl diphosphate + H2O <=> di-trans,poly-cis-Undecaprenyl phosphate + Orthophosphate (R05627, EC 3.6.1.27). Catalysed by undecaprenyl-diphosphatase: uppP (LentiSH36_02803).

[Other genes on the map]
  LentiSH36_02799: monofunctional biosynthetic peptidoglycan transglycosylase [K03814; EC 2.4.99.28]
  mrcA (LentiSH36_01564): penicillin-binding protein 1A MrcA [K05366; EC 2.4.99.28, 3.4.16.4]
  LentiSH36_00092: penicillin-binding protein 1C [K05367; EC 2.4.99.28]
  mrdA (LentiSH36_01870): penicillin-binding protein 2 [K05515; EC 3.4.16.4]
  LentiSH36_00844: putative peptidoglycan synthetase [K03587; EC 3.4.16.4]
  LentiSH36_02266: D-alanyl-D-alanine carboxypeptidase [K07258; EC 3.4.16.4]
  LentiSH36_01840: putative D-alanyl-D-alanine carboxypeptidase [K07259; EC 3.4.16.4, 3.4.21.-]
